Transport in Marinobacter nitratireducens AK21
Subsystem of EMBL GEMs Marinobacter nitratireducens AK21, a genome-scale metabolic model of Marinobacter nitratireducens AK21. It holds 64 reactions and 59 genes.
The model file names no subsystems; reactions are grouped by the subsystem or pathway that their identifiers have in BiGG, VMH, KEGG or MetaCyc, so a group may be only a fragment of its pathway.

- H+ [extracellular space] + 2-Phosphoglycolate [extracellular space] <-> 2-Phosphoglycolate [cytosol] + H+ [cytosol]. 2 Phosphoglycolate transport inout via proton symport, no gene assigned.
- 4-Hydroxy-L-threonine [extracellular space] <-> 4-Hydroxy-L-threonine [periplasm]. 4-hydroxy-L-threonine transport, encoded by WP_036133038.1.
- ATP [cytosol] + H2O [cytosol] + L-Alanine [extracellular space] -> ADP [cytosol] + L-Alanine [cytosol] + H+ [cytosol] + Phosphate [cytosol]. L-alanine transport via ABC system, encoded by WP_036132341.1 and WP_036132342.1 and WP_036132344.1 and WP_036132346.1 and WP_081849575.1.
- L-Aspartate [extracellular space] + H+ [extracellular space] <-> L-Aspartate [cytosol] + H+ [cytosol]. L aspartate reversible transport via proton symport, encoded by WP_036130259.1.
- ATP [cytosol] + Calcium [cytosol] + H2O [cytosol] -> ADP [cytosol] + H+ [cytosol] + Phosphate [cytosol] + Calcium [extracellular space]. Calcium efflux  via ABC system (EC 3.6.3, 3.6.3.8), encoded by WP_051668897.1.
- Cadmium [cytosol] + H+ [extracellular space] + Potassium [extracellular space] -> H+ [cytosol] + Potassium [cytosol] + Cadmium [extracellular space]. Cadminum transport out via antiport, encoded by WP_036129717.1.
- Citrate [extracellular space] + H+ [extracellular space] + Mn2+ [extracellular space] -> Citrate [cytosol] + H+ [cytosol] + Mn2+ [cytosol]. Citrate transport in via Mn complex, no gene assigned.
- Citrate [extracellular space] + H+ [extracellular space] + Nickel [extracellular space] -> Citrate [cytosol] + H+ [cytosol] + Nickel [cytosol]. Citrate transport in via Ni complex, no gene assigned.
- Citrate [extracellular space] + Co2+ [extracellular space] + H+ [extracellular space] -> Citrate [cytosol] + Co2+ [cytosol] + H+ [cytosol]. Citrate transport in via Co complex, no gene assigned.
- ATP [cytosol] + H2O [cytosol] + Co2+ [extracellular space] -> ADP [cytosol] + Co2+ [cytosol] + H+ [cytosol] + Phosphate [cytosol]. Cobalt transport via ABC system, no gene assigned.
- ATP [cytosol] + Cu2+ [cytosol] + H2O [cytosol] -> ADP [cytosol] + H+ [cytosol] + Phosphate [cytosol] + Cu2+ [extracellular space]. Copper export via ATPase (EC 3.6.3.4), encoded by WP_051668981.1.
- ATP [cytosol] + H2O [cytosol] + L-Cystathionine [extracellular space] -> ADP [cytosol] + L-Cystathionine [cytosol] + H+ [cytosol] + Phosphate [cytosol]. L cystine transport via ABC system, no gene assigned.
- H+ [extracellular space] + Diacetyl [cytosol] -> H+ [cytosol] + Diacetyl [extracellular space]. Diacetyl transport out via proton antiport, no gene assigned.
- D-Alanine [extracellular space] + H+ [extracellular space] <-> D-Alanine [cytosol] + H+ [cytosol]. D-alanine transport via proton symport, encoded by WP_036129924.1 or WP_036133753.1.
- H+ [extracellular space] + D-Serine [extracellular space] <-> H+ [cytosol] + D-Serine [cytosol]. D-serine transport via proton symport, encoded by WP_036133753.1.
- Ethanolamine [extracellular space] + H+ [extracellular space] -> Ethanolamine [cytosol] + H+ [cytosol]. Ethanolamine transport inout via proton symport, encoded by WP_036134045.1.
- ATP [cytosol] + H2O [cytosol] + Fe2+ [extracellular space] -> ADP [cytosol] + Fe2+ [cytosol] + H+ [cytosol] + Phosphate [cytosol]. Iron (II) transport via ABC system, encoded by WP_036130585.1.
- Formate [extracellular space] + H+ [extracellular space] -> Formate [cytosol] + H+ [cytosol]. Formate transport in via proton symport, encoded by WP_036133700.1.
- D-Fructose [periplasm] + H+ [periplasm] -> D-Fructose [cytosol] + H+ [cytosol]. D-fructose transport in via proton symport (periplasm), no gene assigned.
- ATP [cytosol] + H2O [cytosol] + L-Glutamine [extracellular space] -> ADP [cytosol] + L-Glutamine [cytosol] + H+ [cytosol] + Phosphate [cytosol]. L-glutamine transport via ABC system (EC 3.6.3.21), encoded by WP_036129010.1 and WP_036129855.1 and WP_051668988.1.
- ATP [cytosol] + H2O [cytosol] + L-Glutamate [extracellular space] -> ADP [cytosol] + L-Glutamate [cytosol] + H+ [cytosol] + Phosphate [cytosol]. L-glutamate transport via ABC system (EC 3.6.3.21), encoded by WP_036127625.1 and WP_036130738.1.
- L-Glutamate [extracellular space] + H+ [extracellular space] <-> L-Glutamate [cytosol] + H+ [cytosol]. L glutamate transport via proton symport  reversible, encoded by WP_036130259.1.
- L-Glutamate [extracellular space] + Sodium [extracellular space] -> L-Glutamate [cytosol] + Sodium [cytosol]. Na+/glutamate symport, encoded by WP_036130259.1.
- Glycine betaine [extracellular space] + H+ [extracellular space] <-> Glycine betaine [cytosol] + H+ [cytosol]. Glycine betaine transport via proton symport, reversible, encoded by WP_036128081.1.
- H+ [periplasm] + Hexadecanoate (n-C16:0) [periplasm] -> H+ [cytosol] + Hexadecanoate (n-C16:0) [cytosol]. Hexadecanoate transport via proton symport, encoded by WP_036130817.1 or WP_081849585.1.
- H+ [extracellular space] + L-Histidine [extracellular space] <-> H+ [cytosol] + L-Histidine [cytosol]. L histidine reversible transport via proton symport, encoded by WP_036129695.1.
- ATP [cytosol] + H2O [cytosol] + L-Isoleucine [extracellular space] -> ADP [cytosol] + H+ [cytosol] + L-Isoleucine [cytosol] + Phosphate [cytosol]. L-isoleucine transport via ABC system, encoded by WP_036132341.1 and WP_036132342.1 and WP_036132344.1 and WP_036132346.1 and WP_081849575.1.
- H+ [extracellular space] + L-Isoleucine [extracellular space] <-> H+ [cytosol] + L-Isoleucine [cytosol]. L isoleucine reversible transport via proton symport, encoded by WP_036129185.1 and WP_036129187.1.
- H+ [extracellular space] + Myo-Inositol [extracellular space] <-> H+ [cytosol] + Myo-Inositol [cytosol]. Inositol transport in via proton symport, no gene assigned.
- Potassium [extracellular space] -> Potassium [cytosol]. Potassium transport via uniport (facilitated diffusion), encoded by WP_036134832.1.
- ATP [cytosol] + H2O [cytosol] + L-Leucine [extracellular space] -> ADP [cytosol] + H+ [cytosol] + L-Leucine [cytosol] + Phosphate [cytosol]. L-leucine transport via ABC system, encoded by WP_036132341.1 and WP_036132342.1 and WP_036132344.1 and WP_036132346.1 and WP_081849575.1.
- H+ [extracellular space] + L-Leucine [extracellular space] <-> H+ [cytosol] + L-Leucine [cytosol]. L leucine reversible transport via proton symport, encoded by WP_036129185.1 and WP_036129187.1.
- H+ [extracellular space] + D-Malate [extracellular space] -> H+ [cytosol] + D-Malate [cytosol]. D malate transport in via proton symport, no gene assigned.
- ATP [cytosol] + H2O [cytosol] + Maltose [extracellular space] -> ADP [cytosol] + H+ [cytosol] + Maltose [cytosol] + Phosphate [cytosol]. Maltose transport via ABC system (EC 3.6.3.19), no gene assigned.
- H+ [extracellular space] + D-Mannose 1-phosphate [extracellular space] <-> H+ [cytosol] + D-Mannose 1-phosphate [cytosol]. MAN1P transport inout via proton symport, no gene assigned.
- ATP [cytosol] + H2O [cytosol] + L-Methionine [extracellular space] -> ADP [cytosol] + H+ [cytosol] + L-Methionine [cytosol] + Phosphate [cytosol]. L-methionine transport via ABC system, encoded by WP_036133736.1 and WP_036133739.1 and WP_036133741.1.
- ATP [cytosol] + H2O [cytosol] + L Methionine S oxide [extracellular space] -> ADP [cytosol] + H+ [cytosol] + Phosphate [cytosol] + L Methionine S oxide [cytosol]. L methionine S oxide transport via ABC system, encoded by WP_036133736.1 and WP_036133739.1 and WP_036133741.1.
- Magnesium [extracellular space] -> Magnesium [cytosol]. Magnesium transport in/out via permease (no H+), encoded by WP_036130714.1.
- 4 H+ [cytosol] + Sodium [cytosol] + NADH [cytosol] + Ubiquinone-8 [cytosol] -> NAD+ [cytosol] + Ubiquinol-8 [cytosol] + 3 H+ [periplasm] + Sodium [periplasm]. NADH: quinone oxidoreductas, NQR-type, encoded by WP_036128384.1 and WP_036128386.1 and WP_036128388.1 and WP_036128389.1 and WP_036128390.1 and WP_036128392.1.
- Sodium [cytosol] + 2 H+ [extracellular space] -> 2 H+ [cytosol] + Sodium [extracellular space]. Sodium proton antiporter (H:NA is 2), encoded by WP_036133207.1.
- H+ [periplasm] + Ammonium [periplasm] -> H+ [cytosol] + Ammonium [cytosol]. Ammonia ireversible transport (periplasm), encoded by WP_036134246.1.
- H+ [periplasm] + Undecaprenyl diphosphate galactose-rhamnose-mannose-abequose-acetyl [cytosol] -> H+ [cytosol] + Undecaprenyl diphosphate galactose-rhamnose-mannose-abequose-acetyl [periplasm]. O-antigen unit (O5) translocase, no gene assigned.
- Undecaprenyl diphosphate galactose-rhamnose-mannose-abequose-acetyl [periplasm] -> Undecaprenyl diphosphate galactose-rhamnose-mannose-abequose-acetyl [extracellular space]. O-antigen unit (O5) translocase, no gene assigned.
- H+ [periplasm] + Octadecanoate (n-C18:0) [periplasm] -> H+ [cytosol] + Octadecanoate (n-C18:0) [cytosol]. Octadecanoate transport via proton symport, encoded by WP_036128820.1.
- H+ [periplasm] + Octadecenoate (n-C18:1) [periplasm] -> H+ [cytosol] + Octadecenoate (n-C18:1) [cytosol]. Octadecenoate transport via proton symport, encoded by WP_036128820.1.
- H+ [extracellular space] + Oxalate [extracellular space] -> H+ [cytosol] + Oxalate [cytosol]. Oxalate transport in via proton symport, no gene assigned.
- ATP [cytosol] + H2O [cytosol] + Phosphate [extracellular space] -> ADP [cytosol] + H+ [cytosol] + 2 Phosphate [cytosol]. Phosphate transport via ABC system (EC 3.6.3.27), encoded by WP_036132904.1.
- 3 Sodium [extracellular space] + Phosphate [extracellular space] -> 3 Sodium [cytosol] + Phosphate [cytosol]. Phosphate transport in/out via three Na+ symporter, encoded by WP_036132962.1.
- ATP [cytosol] + H2O [cytosol] + Putrescine [extracellular space] -> ADP [cytosol] + H+ [cytosol] + Phosphate [cytosol] + Putrescine [cytosol]. Putrescine transport via ABC system (EC 3.6.3.31), encoded by (WP_036127867.1 and WP_036134004.1 and WP_036134008.1 and WP_036134457.1) or (WP_036133997.1 and WP_036133999.1 and WP_036134001.1 and WP_051669140.1).
- Putrescine [cytosol] + Agmatine [periplasm] <-> Agmatine [cytosol] + Putrescine [periplasm]. Agmatine/putrescine antiporter (periplasm), no gene assigned.
- 3 H+ [cytosol] + NAD+ [cytosol] + Ferredoxin (reduced form 4:2) [cytosol] -> NADH [cytosol] + 2 H+ [extracellular space] + Ferredoxin (oxidized form 4:2) [cytosol]. Ferredoxin:NAD oxidoreductase ( 2 protons traslocation), encoded by WP_036129504.1 and WP_036129505.1 and WP_036129506.1 and WP_036129507.1 and WP_036129508.1 and WP_036129509.1.
- H+ [extracellular space] + Sulfate [extracellular space] -> H+ [cytosol] + Sulfate [cytosol]. Sulfate transport in via proton symport, encoded by WP_036127937.1 or WP_036133937.1.
- ATP [cytosol] + H2O [cytosol] + Spermidine [extracellular space] -> ADP [cytosol] + H+ [cytosol] + Phosphate [cytosol] + Spermidine [cytosol]. Spermidine transport via ABC system (EC 3.6.3.31), encoded by WP_036133997.1 and WP_036133999.1 and WP_036134001.1 and WP_051669140.1.
- Sulfur [extracellular space] <-> Sulfur [cytosol]. Sulfur diffusion, spontaneous (no gene).
- ATP [cytosol] + H2O [cytosol] + Sulfate [extracellular space] -> ADP [cytosol] + H+ [cytosol] + Phosphate [cytosol] + Sulfate [cytosol]. Sulfate transport via ABC system (EC 3.6.3.25), encoded by WP_036133937.1.
- Succinate [cytosol] + L-tartrate [extracellular space] <-> L-tartrate [cytosol] + Succinate [extracellular space]. Tartrate/succinate antiporter, no gene assigned.
- H+ [extracellular space] + Thymine [extracellular space] <-> H+ [cytosol] + Thymine [cytosol]. Thymine transport inout via proton symport, no gene assigned.
- Phosphoenolpyruvate [cytosol] + Trehalose [extracellular space] -> Pyruvate [cytosol] + Alpha,alpha'-Trehalose 6-phosphate [cytosol]. Trehalose transport via PEP:Pyr PTS (EC 2.7.1.69), no gene assigned.
- ATP [cytosol] + H2O [cytosol] + Thiosulfate [extracellular space] -> ADP [cytosol] + H+ [cytosol] + Phosphate [cytosol] + Thiosulfate [cytosol]. Thiosulfate transport via ABC system (EC 3.6.3.25), encoded by WP_036133937.1.
- H+ [extracellular space] + Uracil [extracellular space] -> H+ [cytosol] + Uracil [cytosol]. Uracil transport in via proton symport, encoded by WP_036129454.1.
- H+ [extracellular space] + Urate [extracellular space] <-> H+ [cytosol] + Urate [cytosol]. Urate permease, no gene assigned.
- ATP [cytosol] + H2O [cytosol] + L-Valine [extracellular space] -> ADP [cytosol] + H+ [cytosol] + Phosphate [cytosol] + L-Valine [cytosol]. L-valine transport via ABC system, encoded by WP_036132341.1 and WP_036132342.1 and WP_036132344.1 and WP_036132346.1 and WP_081849575.1.
- H+ [extracellular space] + L-Valine [extracellular space] <-> H+ [cytosol] + L-Valine [cytosol]. L valine reversible transport via proton symport, encoded by WP_036129185.1 and WP_036129187.1.
- Zinc [cytosol] + H+ [extracellular space] + Potassium [extracellular space] -> H+ [cytosol] + Potassium [cytosol] + Zinc [extracellular space]. Zinc transport out via antiport, encoded by WP_036129717.1.